Glycogen biosynthesis in Mycobacterium shigaense

Class: Glycan biosynthesis. Proteins placed by automatic annotation (unreviewed entries).

Member: glucose-1-phosphate adenylyltransferase (EC 2.7.7.27). Genes: glgC (MSG_03784, A0A1Z4ELV6)
  alpha-D-glucose 1-phosphate + ATP + H(+) = ADP-alpha-D-glucose + diphosphate [RHEA:12120]
Member: maltokinase (EC 2.7.1.175). Genes: mak (MSG_00255, A0A1Z4EBS1)
  D-maltose + ATP = alpha-maltose 1-phosphate + ADP + H(+) [RHEA:31915]
Member: starch synthase (maltosyl-transferring) (EC 2.4.99.16). Genes: glgE (MSG_03642, A0A1Z4ELE8)
  alpha-maltose 1-phosphate + [(1->4)-alpha-D-glucosyl](n) = [(1->4)-alpha-D-glucosyl](n+2) + phosphate [RHEA:42692]
Other members. Genes: glgB (MSG_03643, A0A1Z4ELI0)
